Pathway: Virion - Hepatitis viruses - Peromyscus leucopus (white-footed mouse)
KEGG pathway pleu03272
Organism: Peromyscus leucopus (white-footed mouse) (Eukaryotes > Animals > Mammals > Rodents)
Projected from a reference pathway through KEGG orthologs, so not all of it need apply to this organism.
Class: Genetic Information Processing > Information processing in viruses

## Genes
* Dpp4 (114702004): dipeptidyl peptidase 4 [K01278; EC 3.4.14.5]
* 119089045: LOW QUALITY PROTEIN: dipeptidyl peptidase 4-like [K01278; EC 3.4.14.5]
* Egfr (114705532): epidermal growth factor receptor isoform X1 [K04361; EC 2.7.10.1]
* Cldn9 (114680788): claudin-9 [K06087]
* Cldn6 (114680809): claudin-6 [K06087]
* Cldn20 (114680894): claudin-20 [K06087]
* Cldn5 (114681009): claudin-5 [K06087]
* 114681187: claudin-22 isoform X2 [K06087]
* 114681373: claudin-34-like [K06087]
* 114681385: claudin-34-like [K06087]
* 114683388: claudin-34-like [K06087]
* 114683391: claudin-34-like [K06087]
* 114686231: claudin-34-like [K06087]
* Cldn4 (114687829): claudin-4 [K06087]
* 114687831: claudin-13-like [K06087]
* 114687833: claudin-13-like [K06087]
* Cldn3 (114687834): claudin-3 [K06087]
* Cldn12 (114687891): claudin-12 [K06087]
* Cldn25 (114690362): putative claudin-25 [K06087]
* Cldn10 (114692472): claudin-10 isoform X1 [K06087]
* Cldn7 (114693247): claudin-7 [K06087]
* Cldn18 (114693578): claudin-18 isoform X1 [K06087]
* 114693700: claudin-13-like isoform X1 [K06087]
* Cldn11 (114695315): claudin-11 [K06087]
* 114695811: claudin-34-like [K06087]
* Cldn16 (114697085): LOW QUALITY PROTEIN: claudin-16 [K06087]
* Cldn1 (114697096): claudin-1 [K06087]
* Cldn8 (114697659): claudin-8 [K06087]
* Cldn17 (114697660): claudin-17 [K06087]
* Cldn14 (114700375): claudin-14 [K06087]
* Cldn19 (114704965): claudin-19 [K06087]
* Cldn15 (114710311): claudin-15 [K06087]
* Cldn2 (114710844): LOW QUALITY PROTEIN: claudin-2 [K06087]
* Ocln (114703867): occludin [K06088]
* Hspg2 (114697205): basement membrane-specific heparan sulfate proteoglycan core protein isoform X1 [K06255]
* Cd9 (114708788): CD9 antigen [K06460]
* Cd63 (114681785): CD63 antigen [K06497]
* Cd81 (114694147): CD81 antigen [K06508]
* Lamp1 (114701246): lysosome-associated membrane glycoprotein 1 [K06528]
* Lamp2 (114709763): LOW QUALITY PROTEIN: lysosome-associated membrane glycoprotein 2 [K06528]
* Epcam (114709625): epithelial cell adhesion molecule [K06737]
* Tsg101 (114685634): tumor susceptibility gene 101 protein isoform X1 [K12183]
* 114702920: LOW QUALITY PROTEIN: tumor susceptibility gene 101 protein-like [K12183]
* Chmp4b (114706511): charged multivesicular body protein 4b [K12194]
* Chmp4a (114708729): LOW QUALITY PROTEIN: charged multivesicular body protein 4a [K12194]
* Vps4a (114683424): vacuolar protein sorting-associated protein 4A [K12196]
* Vps4b (114702807): vacuolar protein sorting-associated protein 4B isoform X1 [K12196]
* Chmp1b (114682362): charged multivesicular body protein 1b [K12197]
* 114686275: charged multivesicular body protein 1b-like [K12197]
* Chmp1a (114700994): charged multivesicular body protein 1a [K12197]
* 114704894: charged multivesicular body protein 1b-2 [K12197]
* Pdcd6ip (114709262): LOW QUALITY PROTEIN: programmed cell death 6-interacting protein [K12200]
* Ldlr (114695236): low-density lipoprotein receptor [K12473]
* Scarb1 (114710198): scavenger receptor class B member 1 isoform X1 [K13885]
* Slc10a1 (114697794): sodium/bile acid cotransporter [K14341]
* Chmp7 (114702689): charged multivesicular body protein 7 [K15053]
* Ist1 (114708055): IST1 homolog isoform X1 [K19476]
* Tgoln2 (114681592): trans-Golgi network integral membrane protein [K27870]
